D-serine metabolism

Organism: Rosa multiflora
Source: RmultifloraCyc enzyme list, placed on PMN pathways by enzyme name (computationally predicted pathway/genome database)

Reaction steps:
1. L-serine <=> D-serine (EC 5.1.1.10, 5.1.1.18; 5.1.1.18-RXN)
   enzyme: serine racemase, encoded by RMU_SC0000665.1_G000017, RMU_SC0029767.1_G000001, RMU_SC0029768.1_G000001, RMU_SC0011520.1_G000003, RMU_SC0011574.1_G000006, RMU_SSC0000135.1_G000005
[D-serine degradation]
2. D-serine => 2-aminoprop-2-enoate + H2O (RXN-15581)
   enzyme: D-serine ammonia-lyase (pyruvate-forming), encoded by RMU_SC0000665.1_G000017, RMU_SC0029767.1_G000001, RMU_SC0029768.1_G000001, RMU_SC0011520.1_G000003, RMU_SC0011574.1_G000006, RMU_SSC0000135.1_G000005
3. 2-aminoprop-2-enoate => 2-iminopropanoate (RXN-15124; spontaneous)
4. 2-iminopropanoate + H2O => pyruvate + ammonium (EC 3.5.99.10; RXN-15127; spontaneous)
   enzyme: 2-iminopropanoate deaminase, encoded by RMU_SC0001204.1_G000001, RMU_SC0007736.1_G000003, RMU_SSC0000400.1_G000035

Genes (9): RMU_SC0000665.1_G000017, RMU_SC0029767.1_G000001, RMU_SC0029768.1_G000001, RMU_SC0011520.1_G000003, RMU_SC0011574.1_G000006, RMU_SSC0000135.1_G000005, RMU_SC0001204.1_G000001, RMU_SC0007736.1_G000003, RMU_SSC0000400.1_G000035

Identifier: PWY-6196
Synonyms: serine racemization; D serine biosynthesis
Pathway class: D-Amino Acid Degradation; Other Amino Acid Biosynthesis
Sub-pathways: D-serine degradation
Linked pathways: L-serine -> L-serine biosynthesis I
Evidence in the reference record: experimental
References: PMID 19249065

Summary (from the reference record of this pathway):
D-Amino acids are synthesized by amino acid racemases that catalyze the racemization of L- and D-amino acids, and a number of the enzymes such as alanine, aspartate, glutamate, serine, and phenylalanine racemase have been isolated and their genes cloned from microorganisms. Serine racemase is a unique enzyme discovered in eukaryotes, which requires pyridoxal 5-phosphate (PLP) as a coenzyme [PMID 19249065]. In plants, a number of D-amino acids such as D-alanine, D-aspartate, and D-glutamate were detected in pea seedlings barley grain, blossoms of hops and tobacco leaves.
